AMP biosynthesis via salvage pathway in Rhizopogon vinicolor AM-OR11-026

Class: Purine metabolism. Proteins placed by automatic annotation (unreviewed entries).

Sub-pathway: AMP from adenine
Step 1 of 1: adenine phosphoribosyltransferase (EC 2.4.2.7). Genes: K503DRAFT_789229 (A0A1B7NGC8)
  AMP + diphosphate = 5-phospho-alpha-D-ribose 1-diphosphate + adenine [RHEA:16609]

Sub-pathway: AMP from adenosine
Step 1 of 1: adenosine kinase (EC 2.7.1.20). Genes: K503DRAFT_739032 (A0A1B7N484)
  adenosine + ATP = AMP + ADP + H(+) [RHEA:20824]
